A KEGG organism pathway
Organism: Sanguibacter keddieii (Prokaryotes > Bacteria > Actinomycetota > Sanguibacter)
Projected from a reference pathway through KEGG orthologs, so not all of it need apply to this organism.

## Reactions
trans-Cinnamate => cis-3-(3-Carboxyethenyl)-3,5-cyclohexadiene-1,2-diol. trans-Cinnamate + Oxygen + NADH + H+ <=> cis-3-(3-Carboxyethenyl)-3,5-cyclohexadiene-1,2-diol + NAD+ (R06783, EC 1.14.12.19). Catalysed by 3-phenylpropionate/trans-cinnamate dioxygenase ferredoxin reductase component: Sked_28100; 3-phenylpropionate/trans-cinnamate dioxygenase ferredoxin component: Sked_21930.
Phenylpropanoate => cis-3-(Carboxy-ethyl)-3,5-cyclo-hexadiene-1,2-diol. Phenylpropanoate + Oxygen + NADH + H+ <=> cis-3-(Carboxy-ethyl)-3,5-cyclo-hexadiene-1,2-diol + NAD+ (R06782, EC 1.14.12.19). Catalysed by 3-phenylpropionate/trans-cinnamate dioxygenase ferredoxin reductase component: Sked_28100; 3-phenylpropionate/trans-cinnamate dioxygenase ferredoxin component: Sked_21930.
Phenylpyruvate <=> L-Phenylalanine. L-Phenylalanine + 2-Oxoglutarate <=> Phenylpyruvate + L-Glutamate (R00694, EC 2.6.1.9). Catalysed by histidinol-phosphate aminotransferase: Sked_22550, Sked_35930.
2-Phenylacetamide => Phenylacetic acid. 2-Phenylacetamide + H2O <=> Phenylacetic acid + Ammonia (R02540, EC 3.5.1.4). Catalysed by amidase: Sked_11510, Sked_17220.

Name of this pathway: Phenylalanine metabolism - Sanguibacter keddieii
KEGG pathway ske00360
Class: Metabolism > Amino acid metabolism
